Clusters of the STRING functional association network
Organism: Dentipellis fragilis

Mixed, incl. Zinc ion transport, and NEDD4/Bsd2: EVG20_g11376 (Uncharacterized protein); EVG20_g10399 (Uncharacterized protein); EVG20_g9093 (Uncharacterized protein); EVG20_g7766 (Uncharacterized protein); EVG20_g7204 (Uncharacterized protein); EVG20_g6232 (Uncharacterized protein); EVG20_g5864 (SEC7 domain-containing protein); EVG20_g5450 (Uncharacterized protein); EVG20_g5164 (Uncharacterized protein); EVG20_g5447 (N-acetyltransferase domain-containing protein); EVG20_g4502 (Uncharacterized protein); EVG20_g4130 (F-box domain-containing protein); EVG20_g2975 (Uncharacterized protein); EVG20_g1961 (CutC domain-containing protein); EVG20_g1023 (Uncharacterized protein); EVG20_g1707 (Uncharacterized protein); EVG20_g430 (Uncharacterized protein); EVG20_g1196 (ZT_dimer domain-containing protein); EVG20_g1078 (Uncharacterized protein); EVG20_g690 (Uncharacterized protein)
Zinc ion transport, and Ferrous iron transmembrane transporter activity: EVG20_g11376 (Uncharacterized protein); EVG20_g9093 (Uncharacterized protein); EVG20_g7766 (Uncharacterized protein); EVG20_g7204 (Uncharacterized protein); EVG20_g6232 (Uncharacterized protein); EVG20_g5864 (SEC7 domain-containing protein); EVG20_g4502 (Uncharacterized protein); EVG20_g4130 (F-box domain-containing protein); EVG20_g2975 (Uncharacterized protein); EVG20_g1961 (CutC domain-containing protein); EVG20_g1707 (Uncharacterized protein); EVG20_g430 (Uncharacterized protein); EVG20_g1196 (ZT_dimer domain-containing protein); EVG20_g1078 (Uncharacterized protein); EVG20_g690 (Uncharacterized protein)
Zinc ion transport, and Dimerisation domain of Zinc Transporter: EVG20_g11376 (Uncharacterized protein); EVG20_g7766 (Uncharacterized protein); EVG20_g7204 (Uncharacterized protein); EVG20_g5864 (SEC7 domain-containing protein); EVG20_g4130 (F-box domain-containing protein); EVG20_g1961 (CutC domain-containing protein); EVG20_g1707 (Uncharacterized protein); EVG20_g1196 (ZT_dimer domain-containing protein); EVG20_g1078 (Uncharacterized protein); EVG20_g690 (Uncharacterized protein)
Zinc ion transmembrane transport: EVG20_g11376 (Uncharacterized protein); EVG20_g7204 (Uncharacterized protein); EVG20_g4130 (F-box domain-containing protein); EVG20_g1078 (Uncharacterized protein); EVG20_g690 (Uncharacterized protein)
Ferrous iron transmembrane transporter activity, and Nucleotide transmembrane transport: EVG20_g9093 (Uncharacterized protein); EVG20_g6232 (Uncharacterized protein); EVG20_g4502 (Uncharacterized protein); EVG20_g2975 (Uncharacterized protein); EVG20_g430 (Uncharacterized protein)
NEDD4/Bsd2, and NRAMP family: EVG20_g10399 (Uncharacterized protein); EVG20_g5450 (Uncharacterized protein); EVG20_g5164 (Uncharacterized protein); EVG20_g5447 (N-acetyltransferase domain-containing protein); EVG20_g1023 (Uncharacterized protein)
Nucleotide-sugar transmembrane transport, and Sugar phosphate transporter domain: EVG20_g10963 (Uncharacterized protein); EVG20_g10587 (TPT domain-containing protein); EVG20_g7236 (Uncharacterized protein); EVG20_g6034 (Uncharacterized protein); EVG20_g6050 (Uncharacterized protein); EVG20_g5196 (Uncharacterized protein); EVG20_g4272 (Uncharacterized protein); EVG20_g2460 (TPT domain-containing protein); EVG20_g2121 (Uncharacterized protein); EVG20_g1944 (Uncharacterized protein); EVG20_g1968 (TPT domain-containing protein); EVG20_g2736 (Uncharacterized protein); EVG20_g1387 (Zn(2)-C6 fungal-type domain-containing protein); EVG20_g1223 (TPT domain-containing protein); EVG20_g1005 (RRM Nup35-type domain-containing protein); EVG20_g700 (Uncharacterized protein)
Nucleotide-sugar transmembrane transport, and UAA transporter family: EVG20_g10963 (Uncharacterized protein); EVG20_g10587 (TPT domain-containing protein); EVG20_g7236 (Uncharacterized protein); EVG20_g6034 (Uncharacterized protein); EVG20_g6050 (Uncharacterized protein); EVG20_g2460 (TPT domain-containing protein); EVG20_g1968 (TPT domain-containing protein); EVG20_g1387 (Zn(2)-C6 fungal-type domain-containing protein); EVG20_g1223 (TPT domain-containing protein); EVG20_g1005 (RRM Nup35-type domain-containing protein); EVG20_g700 (Uncharacterized protein)
Nucleotide-sugar transmembrane transport: EVG20_g10963 (Uncharacterized protein); EVG20_g6034 (Uncharacterized protein); EVG20_g1968 (TPT domain-containing protein); EVG20_g1387 (Zn(2)-C6 fungal-type domain-containing protein); EVG20_g1223 (TPT domain-containing protein); EVG20_g700 (Uncharacterized protein)
Microtubule associated complex, and Microtubule: EVG20_g11608 (Uncharacterized protein); EVG20_g10669 (Tubulin alpha chain); EVG20_g11034 (Uncharacterized protein); EVG20_g10696 (Uncharacterized protein); EVG20_g10668 (Tubulin domain-containing protein); EVG20_g10395 (Robl_LC7 domain-containing protein); PAC1 (Nuclear distribution protein PAC1); EVG20_g10620 (Amino_oxidase domain-containing protein); EVG20_g10121 (SWIM-type domain-containing protein); EVG20_g10118 (Uncharacterized protein); EVG20_g10147 (Uncharacterized protein); EVG20_g9039 (RING-type domain-containing protein); EVG20_g9149 (Uncharacterized protein); EVG20_g8289 (Uncharacterized protein); EVG20_g8099 (Tubulin beta chain); EVG20_g7831 (Uncharacterized protein); EVG20_g8079 (Amino_oxidase domain-containing protein); EVG20_g7553 (Kinesin motor domain-containing protein); EVG20_g7385 (CAP-Gly domain-containing protein); EVG20_g7441 (Alpha-L-AF_C domain-containing protein); EVG20_g6761 (Uncharacterized protein); EVG20_g6567 (Tubulin alpha chain); EVG20_g6678 (Dynein light chain); EVG20_g6611 (Uncharacterized protein); EVG20_g5867 (Uncharacterized protein); EVG20_g5791 (Uncharacterized protein); EVG20_g5736 (Uncharacterized protein); EVG20_g5615 (DUF667 domain-containing protein); EVG20_g4669 (Uncharacterized protein); EVG20_g4493 (Uncharacterized protein); EVG20_g3514 (F-actin-capping protein subunit beta); EVG20_g3122 (Uncharacterized protein); EVG20_g3239 (Urease); EVG20_g2693 (Uncharacterized protein); EVG20_g2809 (Amino_oxidase domain-containing protein); EVG20_g3057 (WD_REPEATS_REGION domain-containing protein); EVG20_g1675 (Uncharacterized protein); EVG20_g1421 (Kinesin-like protein); EVG20_g1162 (Uncharacterized protein); EVG20_g2053 (Uncharacterized protein); EVG20_g1999 (PACT_coil_coil domain-containing protein); EVG20_g1922 (Uncharacterized protein); EVG20_g1873 (Kinesin-like protein); EVG20_g1728 (Kinesin-like protein); EVG20_g1346 (DHC_N1 domain-containing protein); EVG20_g522 (Uncharacterized protein); EVG20_g1800 (Kinesin motor domain-containing protein); EVG20_g1272 (Protein kinase domain-containing protein); EVG20_g129 (CS domain-containing protein); EVG20_g758 (Uncharacterized protein); EVG20_g900 (Kinesin motor domain-containing protein); EVG20_g681 (Uncharacterized protein)
Cell surface interactions at the vascular wall, and Carnosine N-methyltransferase activity: EVG20_g8116 (Uncharacterized protein); EVG20_g7490 (UDENN domain-containing protein); EVG20_g6014 (Uncharacterized protein); EVG20_g2329 (Uncharacterized protein); EVG20_g2330 (Uncharacterized protein); EVG20_g1340 (Uncharacterized protein)
Microtubule associated complex, and Microtubule: EVG20_g11608 (Uncharacterized protein); EVG20_g10669 (Tubulin alpha chain); EVG20_g10668 (Tubulin domain-containing protein); EVG20_g10395 (Robl_LC7 domain-containing protein); PAC1 (Nuclear distribution protein PAC1); EVG20_g10121 (SWIM-type domain-containing protein); EVG20_g10118 (Uncharacterized protein); EVG20_g9149 (Uncharacterized protein); EVG20_g8289 (Uncharacterized protein); EVG20_g8099 (Tubulin beta chain); EVG20_g7831 (Uncharacterized protein); EVG20_g8079 (Amino_oxidase domain-containing protein); EVG20_g7553 (Kinesin motor domain-containing protein); EVG20_g7385 (CAP-Gly domain-containing protein); EVG20_g7441 (Alpha-L-AF_C domain-containing protein); EVG20_g6761 (Uncharacterized protein); EVG20_g6567 (Tubulin alpha chain); EVG20_g6678 (Dynein light chain); EVG20_g6611 (Uncharacterized protein); EVG20_g5867 (Uncharacterized protein); EVG20_g5791 (Uncharacterized protein); EVG20_g5736 (Uncharacterized protein); EVG20_g5615 (DUF667 domain-containing protein); EVG20_g4669 (Uncharacterized protein); EVG20_g4493 (Uncharacterized protein); EVG20_g3514 (F-actin-capping protein subunit beta); EVG20_g3122 (Uncharacterized protein); EVG20_g3239 (Urease); EVG20_g2693 (Uncharacterized protein); EVG20_g3057 (WD_REPEATS_REGION domain-containing protein); EVG20_g1421 (Kinesin-like protein); EVG20_g1162 (Uncharacterized protein); EVG20_g2053 (Uncharacterized protein); EVG20_g1922 (Uncharacterized protein); EVG20_g1873 (Kinesin-like protein); EVG20_g1728 (Kinesin-like protein); EVG20_g1346 (DHC_N1 domain-containing protein); EVG20_g522 (Uncharacterized protein); EVG20_g1800 (Kinesin motor domain-containing protein); EVG20_g1272 (Protein kinase domain-containing protein); EVG20_g129 (CS domain-containing protein); EVG20_g758 (Uncharacterized protein); EVG20_g900 (Kinesin motor domain-containing protein); EVG20_g681 (Uncharacterized protein)
Mixed, incl. RMND1/Sif2-Sif3/Mrx10, DUF155, and Phosphatase inhibitor activity: EVG20_g11063 (DUF155 domain-containing protein); EVG20_g9077 (Vps5 domain-containing protein); EVG20_g8554 (Uncharacterized protein); EVG20_g8487 (Uncharacterized protein); EVG20_g8672 (Uncharacterized protein); EVG20_g8026 (Uncharacterized protein); EVG20_g7457 (Uncharacterized protein); EVG20_g7118 (CDT1_C domain-containing protein); EVG20_g6356 (DUF155 domain-containing protein); EVG20_g5507 (DUF89 domain-containing protein); EVG20_g3442 (Uncharacterized protein); EVG20_g2541 (DUF155 domain-containing protein); EVG20_g2703 (Uncharacterized protein); EVG20_g2084 (Zn(2)-C6 fungal-type domain-containing protein); EVG20_g2095 (Uncharacterized protein); EVG20_g1943 (Uncharacterized protein); EVG20_g2233 (PP28 domain-containing protein); EVG20_g1439 (MFS domain-containing protein); EVG20_g1521 (Uncharacterized protein); EVG20_g1753 (GST N-terminal domain-containing protein); EVG20_g1440 (MFS domain-containing protein); EVG20_g2083 (Uncharacterized protein); EVG20_g1522 (Uncharacterized protein)
Mixed, incl. Phosphatase inhibitor activity, and Threonine/Serine exporter, ThrE: EVG20_g9077 (Vps5 domain-containing protein); EVG20_g8554 (Uncharacterized protein); EVG20_g8487 (Uncharacterized protein); EVG20_g8672 (Uncharacterized protein); EVG20_g8026 (Uncharacterized protein); EVG20_g7457 (Uncharacterized protein); EVG20_g7118 (CDT1_C domain-containing protein); EVG20_g2703 (Uncharacterized protein); EVG20_g2084 (Zn(2)-C6 fungal-type domain-containing protein); EVG20_g2095 (Uncharacterized protein); EVG20_g1943 (Uncharacterized protein); EVG20_g1521 (Uncharacterized protein); EVG20_g1753 (GST N-terminal domain-containing protein); EVG20_g2083 (Uncharacterized protein); EVG20_g1522 (Uncharacterized protein)
Mixed, incl. Threonine/Serine exporter, ThrE, and Homeodomain: EVG20_g8554 (Uncharacterized protein); EVG20_g8026 (Uncharacterized protein); EVG20_g7118 (CDT1_C domain-containing protein); EVG20_g2703 (Uncharacterized protein); EVG20_g2084 (Zn(2)-C6 fungal-type domain-containing protein); EVG20_g1943 (Uncharacterized protein); EVG20_g2083 (Uncharacterized protein)
Dynein complex, and Dynactin complex: EVG20_g11608 (Uncharacterized protein); EVG20_g10395 (Robl_LC7 domain-containing protein); PAC1 (Nuclear distribution protein PAC1); EVG20_g9149 (Uncharacterized protein); EVG20_g8289 (Uncharacterized protein); EVG20_g6761 (Uncharacterized protein); EVG20_g6678 (Dynein light chain); EVG20_g6611 (Uncharacterized protein); EVG20_g5736 (Uncharacterized protein); EVG20_g4493 (Uncharacterized protein); EVG20_g3514 (F-actin-capping protein subunit beta); EVG20_g3122 (Uncharacterized protein); EVG20_g3057 (WD_REPEATS_REGION domain-containing protein); EVG20_g1162 (Uncharacterized protein); EVG20_g2053 (Uncharacterized protein); EVG20_g1922 (Uncharacterized protein); EVG20_g1346 (DHC_N1 domain-containing protein); EVG20_g522 (Uncharacterized protein); EVG20_g758 (Uncharacterized protein)
Mixed, incl. Phosphatase inhibitor activity: EVG20_g8672 (Uncharacterized protein); EVG20_g7457 (Uncharacterized protein); EVG20_g2095 (Uncharacterized protein); EVG20_g1521 (Uncharacterized protein); EVG20_g1753 (GST N-terminal domain-containing protein); EVG20_g1522 (Uncharacterized protein)
Microtubule associated complex: EVG20_g11608 (Uncharacterized protein); PAC1 (Nuclear distribution protein PAC1); EVG20_g9149 (Uncharacterized protein); EVG20_g6761 (Uncharacterized protein); EVG20_g6611 (Uncharacterized protein); EVG20_g4493 (Uncharacterized protein); EVG20_g3514 (F-actin-capping protein subunit beta); EVG20_g3122 (Uncharacterized protein); EVG20_g1162 (Uncharacterized protein); EVG20_g1922 (Uncharacterized protein); EVG20_g1346 (DHC_N1 domain-containing protein); EVG20_g758 (Uncharacterized protein)
RMND1/Sif2-Sif3/Mrx10, DUF155, and Damage-control phosphatase ARMT1: EVG20_g11063 (DUF155 domain-containing protein); EVG20_g6356 (DUF155 domain-containing protein); EVG20_g5507 (DUF89 domain-containing protein); EVG20_g3442 (Uncharacterized protein); EVG20_g2541 (DUF155 domain-containing protein); EVG20_g2233 (PP28 domain-containing protein)
Mixed, incl. Thg1 C-terminal domain, and Protein of unknown function DUF726: EVG20_g11106 (RRM domain-containing protein); EVG20_g6527 (tRNA(His) guanylyltransferase); EVG20_g6274 (Uncharacterized protein); EVG20_g5461 (tRNA(His) guanylyltransferase); EVG20_g5283 (Uncharacterized protein); EVG20_g5286 (Sulf_transp domain-containing protein)
Dynactin complex: EVG20_g6611 (Uncharacterized protein); EVG20_g4493 (Uncharacterized protein); EVG20_g3514 (F-actin-capping protein subunit beta); EVG20_g3122 (Uncharacterized protein); EVG20_g1922 (Uncharacterized protein)
Endoplasmic reticulum organization, and Magnesium transporter NIPA: EVG20_g11618 (Uncharacterized protein); EVG20_g8775 (TFIIS-type domain-containing protein); EVG20_g8654 (Uncharacterized protein); EVG20_g8100 (Uncharacterized protein); EVG20_g5896 (Uncharacterized protein); EVG20_g5264 (Zinc_ribbon_10 domain-containing protein); EVG20_g3510 (Senescence domain-containing protein); EVG20_g3266 (GLTP domain-containing protein); EVG20_g3123 (Uncharacterized protein); EVG20_g2356 (VWFA domain-containing protein); EVG20_g3060 (Uncharacterized protein); EVG20_g2357 (VWFA domain-containing protein); EVG20_g2358 (VWFA domain-containing protein); EVG20_g2085 (Protein YOP1); EVG20_g1995 (Uncharacterized protein); EVG20_g1691 (Uncharacterized protein); EVG20_g862 (Uncharacterized protein); EVG20_g448 (Protein YOP1); EVG20_g863 (GB1/RHD3-type G domain-containing protein)
Mixed, incl. Endoplasmic reticulum tubular network organization, and RHD3/Sey1: EVG20_g8775 (TFIIS-type domain-containing protein); EVG20_g8654 (Uncharacterized protein); EVG20_g8100 (Uncharacterized protein); EVG20_g5896 (Uncharacterized protein); EVG20_g5264 (Zinc_ribbon_10 domain-containing protein); EVG20_g3510 (Senescence domain-containing protein); EVG20_g2356 (VWFA domain-containing protein); EVG20_g2357 (VWFA domain-containing protein); EVG20_g2358 (VWFA domain-containing protein); EVG20_g2085 (Protein YOP1); EVG20_g1995 (Uncharacterized protein); EVG20_g862 (Uncharacterized protein); EVG20_g448 (Protein YOP1); EVG20_g863 (GB1/RHD3-type G domain-containing protein)
RHD3/Sey1, and Endoplasmic reticulum tubular network organization: EVG20_g8775 (TFIIS-type domain-containing protein); EVG20_g8654 (Uncharacterized protein); EVG20_g5264 (Zinc_ribbon_10 domain-containing protein); EVG20_g2356 (VWFA domain-containing protein); EVG20_g862 (Uncharacterized protein); EVG20_g863 (GB1/RHD3-type G domain-containing protein)
Interferon gamma signaling, and Endoplasmic reticulum tubular network membrane organization: EVG20_g8100 (Uncharacterized protein); EVG20_g5896 (Uncharacterized protein); EVG20_g3510 (Senescence domain-containing protein); EVG20_g2085 (Protein YOP1); EVG20_g1995 (Uncharacterized protein); EVG20_g448 (Protein YOP1)
tRNA export from nucleus, and Protein kinase activity: EVG20_g11332 (Protein kinase domain-containing protein); EVG20_g11331 (Uncharacterized protein); EVG20_g8443 (Uncharacterized protein); EVG20_g5628 (Uncharacterized protein); EVG20_g2476 (Protein kinase domain-containing protein)
Mostly uncharacterized, incl. Probable O-methyltransferase UstE-like, and Retrograde transport, endosome to Golgi: EVG20_g10382 (Uncharacterized protein); EVG20_g9362 (Arrestin_N domain-containing protein); EVG20_g9268 (Uncharacterized protein); EVG20_g9461 (Uncharacterized protein); EVG20_g9489 (Uncharacterized protein); EVG20_g9223 (S5A_REDUCTASE domain-containing protein); EVG20_g8782 (Uncharacterized protein); EVG20_g8633 (Uncharacterized protein); EVG20_g8451 (SGNH_hydro domain-containing protein); EVG20_g7760 (Uncharacterized protein); EVG20_g7971 (SUN domain-containing protein); EVG20_g7689 (Uncharacterized protein); EVG20_g7900 (Uncharacterized protein); EVG20_g5478 (Uncharacterized protein); EVG20_g4822 (SWIM-type domain-containing protein); EVG20_g3587 (Uncharacterized protein); EVG20_g3728 (Uncharacterized protein); EVG20_g3922 (Uncharacterized protein); EVG20_g3782 (Uncharacterized protein); EVG20_g3513 (Uncharacterized protein); EVG20_g3633 (Uncharacterized protein); EVG20_g3031 (DUF1279 domain-containing protein); EVG20_g1044 (Uncharacterized protein); EVG20_g1550 (Uncharacterized protein); EVG20_g1524 (Uncharacterized protein); EVG20_g1047 (Uncharacterized protein); EVG20_g206 (Uncharacterized protein); EVG20_g692 (Uncharacterized protein); EVG20_g179 (Uncharacterized protein); EVG20_g561 (Uncharacterized protein); EVG20_g324 (SAP domain-containing protein)
Mostly uncharacterized, incl. Arrestin-like, N-terminal, and SGNH hydrolase-type esterase domain: EVG20_g10382 (Uncharacterized protein); EVG20_g9362 (Arrestin_N domain-containing protein); EVG20_g8451 (SGNH_hydro domain-containing protein); EVG20_g7760 (Uncharacterized protein); EVG20_g3587 (Uncharacterized protein); EVG20_g3728 (Uncharacterized protein); EVG20_g3782 (Uncharacterized protein); EVG20_g3513 (Uncharacterized protein); EVG20_g3633 (Uncharacterized protein); EVG20_g1044 (Uncharacterized protein); EVG20_g1550 (Uncharacterized protein); EVG20_g1524 (Uncharacterized protein); EVG20_g692 (Uncharacterized protein); EVG20_g179 (Uncharacterized protein); EVG20_g561 (Uncharacterized protein); EVG20_g324 (SAP domain-containing protein)
Mostly uncharacterized, incl. Negative regulation of NF-kappaB transcription factor activity, and SAP domain superfamily: EVG20_g10382 (Uncharacterized protein); EVG20_g3587 (Uncharacterized protein); EVG20_g3782 (Uncharacterized protein); EVG20_g3513 (Uncharacterized protein); EVG20_g3633 (Uncharacterized protein); EVG20_g1044 (Uncharacterized protein); EVG20_g1550 (Uncharacterized protein); EVG20_g1524 (Uncharacterized protein); EVG20_g692 (Uncharacterized protein); EVG20_g561 (Uncharacterized protein); EVG20_g324 (SAP domain-containing protein)
Mixed, incl. Negative regulation of NF-kappaB transcription factor activity, and ER Quality Control Compartment (ERQC): EVG20_g3587 (Uncharacterized protein); EVG20_g3782 (Uncharacterized protein); EVG20_g3513 (Uncharacterized protein); EVG20_g3633 (Uncharacterized protein); EVG20_g1550 (Uncharacterized protein); EVG20_g692 (Uncharacterized protein)
Mixed, incl. Arrestin-like, N-terminal, and SGNH hydrolase-type esterase domain: EVG20_g9362 (Arrestin_N domain-containing protein); EVG20_g8451 (SGNH_hydro domain-containing protein); EVG20_g7760 (Uncharacterized protein); EVG20_g3728 (Uncharacterized protein); EVG20_g179 (Uncharacterized protein)
Mixed, incl. Probable O-methyltransferase UstE-like, and Peptidyl-methionine modification: EVG20_g9268 (Uncharacterized protein); EVG20_g9461 (Uncharacterized protein); EVG20_g9489 (Uncharacterized protein); EVG20_g9223 (S5A_REDUCTASE domain-containing protein); EVG20_g8782 (Uncharacterized protein); EVG20_g8633 (Uncharacterized protein); EVG20_g7689 (Uncharacterized protein); EVG20_g5478 (Uncharacterized protein); EVG20_g3922 (Uncharacterized protein); EVG20_g3031 (DUF1279 domain-containing protein); EVG20_g1047 (Uncharacterized protein); EVG20_g206 (Uncharacterized protein)
Mixed, incl. Peptidyl-methionine modification, and Endocytic vesicle: EVG20_g8633 (Uncharacterized protein); EVG20_g5478 (Uncharacterized protein); EVG20_g3031 (DUF1279 domain-containing protein); EVG20_g1047 (Uncharacterized protein); EVG20_g206 (Uncharacterized protein)
Dynein heavy chain, and Dynein heavy chain binding: EVG20_g11608 (Uncharacterized protein); PAC1 (Nuclear distribution protein PAC1); EVG20_g6761 (Uncharacterized protein); EVG20_g1346 (DHC_N1 domain-containing protein); EVG20_g758 (Uncharacterized protein)
Mixed, incl. Ion channel regulatory protein UNC-93, and Regulation of filopodium assembly: EVG20_g10421 (Uncharacterized protein); EVG20_g10505 (Uncharacterized protein); EVG20_g10462 (Uncharacterized protein); EVG20_g9925 (Uncharacterized protein); EVG20_g9014 (Uncharacterized protein); EVG20_g8307 (Uncharacterized protein); EVG20_g7681 (Uncharacterized protein); EVG20_g7155 (Uncharacterized protein); EVG20_g5979 (Uncharacterized protein); EVG20_g5703 (Uncharacterized protein); EVG20_g4384 (Uncharacterized protein); EVG20_g4100 (C2H2-type domain-containing protein); EVG20_g3844 (BRCT domain-containing protein); EVG20_g3265 (Uncharacterized protein); EVG20_g3154 (Uncharacterized protein); EVG20_g2628 (Uncharacterized protein); EVG20_g3143 (Uncharacterized protein); EVG20_g1394 (DUF218 domain-containing protein); EVG20_g930 (Uncharacterized protein)
Mixed, incl. Ion channel regulatory protein UNC-93, and Oxidoreductase activity, acting on a sulfur group of donors, disulfide as acceptor: EVG20_g10421 (Uncharacterized protein); EVG20_g10505 (Uncharacterized protein); EVG20_g9925 (Uncharacterized protein); EVG20_g7155 (Uncharacterized protein); EVG20_g5979 (Uncharacterized protein); EVG20_g4384 (Uncharacterized protein); EVG20_g3265 (Uncharacterized protein)
Mostly uncharacterized, incl. Zinc finger C2H2-type: EVG20_g10462 (Uncharacterized protein); EVG20_g5703 (Uncharacterized protein); EVG20_g4100 (C2H2-type domain-containing protein); EVG20_g3154 (Uncharacterized protein); EVG20_g2628 (Uncharacterized protein); EVG20_g1394 (DUF218 domain-containing protein)
Terpene cyclase-like 2: EVG20_g10778 (Terpene cyclase); EVG20_g6566 (Uncharacterized protein); EVG20_g5720 (Terpene cyclase); EVG20_g1594 (Terpene cyclase); EVG20_g568 (Terpene cyclase)
Metabolism of amine-derived hormones: EVG20_g8942 (Methyltransf_2 domain-containing protein); EVG20_g6256 (Methyltransf_2 domain-containing protein); EVG20_g5551 (Methyltransf_2 domain-containing protein); EVG20_g3987 (Methyltransf_2 domain-containing protein); EVG20_g4086 (Methyltransf_2 domain-containing protein); EVG20_g3321 (Methyltransf_2 domain-containing protein)
Cytoplasmic dynein complex: EVG20_g8289 (Uncharacterized protein); EVG20_g6678 (Dynein light chain); EVG20_g3057 (WD_REPEATS_REGION domain-containing protein); EVG20_g2053 (Uncharacterized protein); EVG20_g522 (Uncharacterized protein)
